Organism: Paenibacillus xerothermodurans. Proteins placed by automatic annotation (unreviewed entries).

Sub-pathway: L-seryl-tRNA(Sec) from L-serine and tRNA(Sec)
Step 1 of 1: serine--tRNA ligase (EC 6.1.1.11). Genes: serS (CBW46_018875, A0A2W1NIS6)
  tRNA(Ser) + L-serine + ATP = L-seryl-tRNA(Ser) + AMP + diphosphate + H(+) [RHEA:12292]
  tRNA(Sec) + L-serine + ATP = L-seryl-tRNA(Sec) + AMP + diphosphate + H(+) [RHEA:42580]

Sub-pathway: selenocysteinyl-tRNA(Sec) from L-seryl-tRNA(Sec) (bacterial route)
Step 1 of 1: L-seryl-tRNA(Sec) selenium transferase (EC 2.9.1.1). Genes: selA (CBW46_000040, A0A2W1NFR7)
  L-seryl-tRNA(Sec) + selenophosphate + H(+) = L-selenocysteinyl-tRNA(Sec) + phosphate [RHEA:22728]

Pathway: selenocysteinyl-tRNA(Sec) biosynthesis (aminoacyl-trna biosynthesis) in Paenibacillus xerothermodurans.
